MapMan bin: Cell cycle organisation > mitosis and meiosis > sister chromatid separation > cohesin establishment > cohesin cofactor (WAPL)
Species: Oryza brachyantha
Database: MapMan bin assignment (PLAZA 5.0)
Identifier: 13.3.4.3.1
Parent bin: Cell cycle organisation > mitosis and meiosis > sister chromatid separation > cohesin establishment

Genes assigned to this bin (1):
- LOC102711185 (wings apart-like protein 2)
